A KEGG organism pathway
Organism: Sulfurihydrogenibium azorense (Prokaryotes > Bacteria > Aquificota > Sulfurihydrogenibium)
Genes are placed on KEGG's reference pathway by orthology. The organism may not use every step.

Reaction sequence 1
(1) UMP <=> UDP. ATP + UMP <=> ADP + UDP (R00158, EC 2.7.4.22). Catalysed by uridylate kinase: pyrH (SULAZ_0196).
(2) UDP <=> UTP. ATP + UDP <=> ADP + UTP (R00156, EC 2.7.4.6). Catalysed by nucleoside-diphosphate kinase: SULAZ_1505.
(3) UTP => CTP. ATP + UTP + Ammonia <=> ADP + Orthophosphate + CTP (R00571, EC 6.3.4.2). Catalysed by CTP synthase: pyrG (SULAZ_1535). Alternatively: ATP + UTP + L-Glutamine + H2O <=> ADP + Orthophosphate + CTP + L-Glutamate (R00573, EC 6.3.4.2). Catalysed by CTP synthase: pyrG.
(4) CTP <=> CDP. ATP + CDP <=> ADP + CTP (R00570, EC 2.7.4.6). Catalysed by nucleoside-diphosphate kinase: SULAZ_1505.

Reaction sequence 2
(1) ADP => dADP. dADP + Thioredoxin disulfide + H2O <=> Thioredoxin + ADP (R02017, EC 1.17.4.1). Catalysed by ribonucleoside-diphosphate reductase alpha chain: SULAZ_0115, SULAZ_1592; ribonucleoside-diphosphate reductase beta chain: SULAZ_1593.
(2) dADP => dATP. ATP + dADP <=> ADP + dATP (R01137, EC 2.7.4.6). Catalysed by nucleoside-diphosphate kinase: SULAZ_1505.
(3) New starting compound: GDP => dGDP. dGDP + Thioredoxin disulfide + H2O <=> GDP + Thioredoxin (R02019, EC 1.17.4.1). Catalysed by ribonucleoside-diphosphate reductase alpha chain: SULAZ_0115, SULAZ_1592; ribonucleoside-diphosphate reductase beta chain: SULAZ_1593.
(4) dGDP => dGTP. ATP + dGDP <=> ADP + dGTP (R01857, EC 2.7.4.6). Catalysed by nucleoside-diphosphate kinase: SULAZ_1505.
(5) New starting compound: CDP => dCDP. dCDP + Thioredoxin disulfide + H2O <=> Thioredoxin + CDP (R02024, EC 1.17.4.1). Catalysed by ribonucleoside-diphosphate reductase alpha chain: SULAZ_0115, SULAZ_1592; ribonucleoside-diphosphate reductase beta chain: SULAZ_1593.
(6) dCDP <=> dCTP. ATP + dCDP <=> ADP + dCTP (R02326, EC 2.7.4.6). Catalysed by nucleoside-diphosphate kinase: SULAZ_1505.
(7) New starting compound: UDP => dUDP. dUDP + Thioredoxin disulfide + H2O <=> Thioredoxin + UDP (R02018, EC 1.17.4.1). Catalysed by ribonucleoside-diphosphate reductase alpha chain: SULAZ_0115, SULAZ_1592; ribonucleoside-diphosphate reductase beta chain: SULAZ_1593.
(8) dUDP <=> dUTP. ATP + dUDP <=> ADP + dUTP (R02331, EC 2.7.4.6). Catalysed by nucleoside-diphosphate kinase: SULAZ_1505.

Reaction sequence 3
(1) L-Glutamine => Carbamoyl phosphate. 2 ATP + L-Glutamine + HCO3- + H2O <=> 2 ADP + Orthophosphate + L-Glutamate + Carbamoyl phosphate (R00575, EC 6.3.5.5). Catalysed by carbamoyl-phosphate synthase large subunit: SULAZ_1708, SULAZ_0138; carbamoyl-phosphate synthase small subunit: carA (SULAZ_0156).
(2) Carbamoyl phosphate => N-Carbamoyl-L-aspartate. Carbamoyl phosphate + L-Aspartate <=> Orthophosphate + N-Carbamoyl-L-aspartate (R01397, EC 2.1.3.2). Catalysed by aspartate carbamoyltransferase catalytic subunit: pyrB (SULAZ_0808).
(3) N-Carbamoyl-L-aspartate <=> (S)-Dihydroorotate. (S)-Dihydroorotate + H2O <=> N-Carbamoyl-L-aspartate (R01993, EC 3.5.2.3). Catalysed by dihydroorotase: SULAZ_0222.
(4) (S)-Dihydroorotate <=> Orotate. (S)-Dihydroorotate + NAD+ <=> Orotate + H+ + NADH (R01869, EC 1.3.1.14). Catalysed by dihydroorotate dehydrogenase electron transfer subunit: SULAZ_0324; dihydroorotate dehydrogenase (NAD+) catalytic subunit: SULAZ_0700.
(5) Orotate + 5-Phospho-alpha-D-ribose 1-diphosphate <=> Orotidine 5'-phosphate. Orotidine 5'-phosphate + Diphosphate <=> Orotate + 5-Phospho-alpha-D-ribose 1-diphosphate (R01870, EC 2.4.2.10). Catalysed by orotate phosphoribosyltransferase: pyrE (SULAZ_0811).
(6) Orotidine 5'-phosphate => UMP. Orotidine 5'-phosphate <=> UMP + CO2 (R00965, EC 4.1.1.23). Catalysed by orotidine-5'-phosphate decarboxylase: pyrF (SULAZ_0437).

Reaction sequence 4 (genes listed for only part of it)
(1) UDP => dUDP. Reaction R02018 (SULAZ_0115, SULAZ_1592, SULAZ_1593), as in step 7 of reaction sequence 2.
(2) dUDP <=> dUTP. Reaction R02331 (SULAZ_1505), as in step 8 of reaction sequence 2.
(3) dUTP => dUMP. Reaction R02100. No gene is listed for this step.
(4) dUMP => dTMP. 5,10-Methylenetetrahydrofolate + dUMP + NADPH + H+ <=> Tetrahydrofolate + dTMP + NADP+ (R06613, EC 2.1.1.148). Catalysed by thymidylate synthase (FAD): SULAZ_0112.
(5) dTMP => dTDP. ATP + dTMP <=> ADP + dTDP (R02094, EC 2.7.4.9). Catalysed by dTMP kinase: tmk (SULAZ_0257).
(6) dTDP <=> dTTP. ATP + dTDP <=> ADP + dTTP (R02093, EC 2.7.4.6). Catalysed by nucleoside-diphosphate kinase: SULAZ_1505.

Further reactions
- Uracil => UMP. UMP + Diphosphate <=> Uracil + 5-Phospho-alpha-D-ribose 1-diphosphate (R00966, EC 2.4.2.9). Catalysed by uracil phosphoribosyltransferase: upp (SULAZ_1132).
- UMP => Uridine. UMP + H2O <=> Uridine + Orthophosphate (R00963, EC 3.1.3.5). Catalysed by 5'/3'-nucleotidase: surE (SULAZ_0316).
- dUMP => dUDP. ATP + dUMP <=> ADP + dUDP (R02098, EC 2.7.4.9). Catalysed by dTMP kinase: tmk.
- dUMP => Deoxyuridine. dUMP + H2O <=> Deoxyuridine + Orthophosphate (R02102, EC 3.1.3.5). Catalysed by 5'/3'-nucleotidase: surE.
- dTMP => Thymidine. dTMP + H2O <=> Thymidine + Orthophosphate (R01569, EC 3.1.3.5). Catalysed by 5'/3'-nucleotidase: surE.
- dTTP => dTMP. dTTP + H2O <=> dTMP + Diphosphate (R11323, EC 3.6.1.9). Catalysed by nucleoside triphosphate diphosphatase: SULAZ_0125.
- UTP => UMP. UTP + H2O <=> UMP + Diphosphate (R00662, EC 3.6.1.9). Catalysed by nucleoside triphosphate diphosphatase: SULAZ_0125.
- CTP => CMP. CTP + H2O <=> CMP + Diphosphate (R00515, EC 3.6.1.9). Catalysed by nucleoside triphosphate diphosphatase: SULAZ_0125.
- CMP => Cytidine. CMP + H2O <=> Cytidine + Orthophosphate (R00511, EC 3.1.3.5). Catalysed by 5'/3'-nucleotidase: surE.
- CMP <=> CDP. ATP + CMP <=> ADP + CDP (R00512, EC 2.7.4.25). Catalysed by CMP/dCMP kinase: cmk (SULAZ_0098).
- dCMP => Deoxycytidine. dCMP + H2O <=> Deoxycytidine + Orthophosphate (R01664, EC 3.1.3.5). Catalysed by 5'/3'-nucleotidase: surE.
- dCMP <=> dCDP. ATP + dCMP <=> ADP + dCDP (R01665, EC 2.7.4.25). Catalysed by CMP/dCMP kinase: cmk.
- 2'-Deoxy-5-hydroxymethylcytidine-5'-diphosphate => 2'-Deoxy-5-hydroxymethylcytidine-5'-triphosphate. 2'-Deoxy-5-hydroxymethylcytidine-5'-diphosphate + ATP <=> 2'-Deoxy-5-hydroxymethylcytidine-5'-triphosphate + ADP (R00139, EC 2.7.4.6). Catalysed by nucleoside-diphosphate kinase: SULAZ_1505.
- dCTP => dUTP. dCTP + H2O <=> dUTP + Ammonia (R02325, EC 3.5.4.13). Catalysed by dCTP deaminase: dcd (SULAZ_1570).
- 2',3'-Cyclic UMP => 3'-UMP. 2',3'-Cyclic UMP + H2O <=> 3'-UMP (R03538, EC 3.1.4.16). Catalysed by 2',3'-cyclic-nucleotide 2'-phosphodiesterase: SULAZ_0464.
- 3'-UMP => Uridine. 3'-UMP + H2O <=> Uridine + Orthophosphate (R01877, EC 3.1.3.6). Catalysed by 5'/3'-nucleotidase: surE.
- 2',3'-Cyclic CMP => 3'-CMP. 2',3'-Cyclic CMP + H2O <=> 3'-CMP (R03929, EC 3.1.4.16). Catalysed by 2',3'-cyclic-nucleotide 2'-phosphodiesterase: SULAZ_0464.
- 3'-CMP => Cytidine. 3'-CMP + H2O <=> Cytidine + Orthophosphate (R02370, EC 3.1.3.6). Catalysed by 5'/3'-nucleotidase: surE.

Name of this pathway: Pyrimidine metabolism - Sulfurihydrogenibium azorense
KEGG pathway saf00240
Class: Metabolism > Nucleotide metabolism

Modules complete in this genome
- Pyrimidine ribonucleotide biosynthesis, UMP => UDP/UTP,CDP/CTP (M00052)
- Deoxyribonucleotide biosynthesis, ADP/GDP/CDP/UDP => dATP/dGTP/dCTP/dUTP (M00053)
